Organism: Rattus norvegicus (translated from human by orthology)
Evidence: text mining, prediction, high-throughput screens or automatic expansion of pathway diagrams; not curated as such by hand

Text-mined or predicted regulation:
Transcription factors without a cited paper, each regulates transcription of [this gene product]: A0A8I5ZMQ8 [PAZAR, DoRothEA confidence D]

Target: A6I754
Identifier: A6I754